# Cell cycle - Grus americana (Whooping crane)
KEGG pathway game04110
Organism: Grus americana (Whooping crane) (Eukaryotes > Animals > Birds > other Neoaves)
The steps and any description are KEGG's general ones. This genome's genes are matched to them by orthology.
Only part of this genome's gene assignments is listed here.
Class: Cellular Processes > Cell growth and death

Mitotic cell cycle progression is accomplished through a reproducible sequence of events, DNA replication (S phase) and mitosis (M phase) separated temporally by gaps known as G1 and G2 phases. Cyclin-dependent kinases (CDKs) are key regulatory enzymes, each consisting of a catalytic CDK subunit and an activating cyclin subunit. CDKs regulate the cell's progression through the phases of the cell cycle by modulating the activity of key substrates. Downstream targets of CDKs include transcription factor E2F and its regulator Rb. Precise activation and inactivation of CDKs at specific points in the cell cycle are required for orderly cell division. Cyclin-CDK inhibitors (CKIs), such as p16Ink4a, p15Ink4b, p27Kip1, and p21Cip1, are involved in the negative regulation of CDK activities, thus providing a pathway through which the cell cycle is negatively regulated. Eukaryotic cells respond to DNA damage by activating signaling pathways that promote cell cycle arrest and DNA repair. In response to DNA damage, the checkpoint kinase ATM phosphorylates and activates Chk2, which in turn directly phosphorylates and activates p53 tumor suppressor protein. p53 and its transcriptional targets play an important role in both G1 and G2 checkpoints. ATR-Chk1-mediated protein degradation of Cdc25A protein phosphatase is also a mechanism conferring intra-S-phase checkpoint activation.

Interactions and regulation (reference wiring, genes placed by orthology):
- GSK3B inhibits CCND1/CCND2/CCND3 by phosphorylation.
- The complex of RBL1 + E2F5/E2F4 + TFDP1/TFDP2 represses expression of MYC.
- MYC inhibits ZBTB17.
- ZBTB17 induces expression of 129199404 [CDKN2B].
- 129199404 [CDKN2B] inhibits the complex of CDK4/CDK6 + CCND1/CCND2/CCND3.
- The complex of CDK4/CDK6 + CCND1/CCND2/CCND3 inhibits RBL1/RBL2 and RB1 by phosphorylation.
- RBL1/RBL2 dissociates from the complex of TFDP1/TFDP2 + E2F5/E2F4.
- RB1 dissociates from the complex of TFDP1/TFDP2 + E2F1/E2F2/E2F3.
- The complex of TFDP1/TFDP2 + E2F1/E2F2/E2F3 induces expression of CCNE2/CCNE1.
- The complex of SMAD4/129197683 [SMAD4] + SMAD2/SMAD3 induces expression of 129199404 [CDKN2B] and CDKN1A.
- The complex of SMAD4/129197683 [SMAD4] + SMAD2/SMAD3 represses expression of MYC.
- CDKN1A inhibits the complex of CDK4/CDK6 + CCND1/CCND2/CCND3, the complex of CDK2 + CCNE2/CCNE1 and the complex of CDK2 + CCNA2/CCNA1.
- The complex of CDK2 + CCNE2/CCNE1 inhibits CDKN1B and RB1 by phosphorylation.
- CDKN1B binds the complex of CDK4/CDK6 + CCND1/CCND2/CCND3.
- CDKN1B inhibits the complex of CDK2 + CCNA2/CCNA1.
- The complex of CDK2 + CCNA2/CCNA1 inhibits RB1, E2F1/E2F2/E2F3 and FZR1 by phosphorylation.
- TGFB1/TGFB2/TGFB3 indirectly activates SMAD2/SMAD3.
- The complex of SKP1/CUL1/RBX1 + SKP2 inhibits CDKN1B and CDKN1A by ubiquitination.
- MDM2 inhibits RB1.
- ATM/ATR activates CHEK1 by phosphorylation.
- CHEK1 inhibits CDC25A and CDC25B by phosphorylation.
- CDC25A activates CDK4/CDK6, CDK2 and CDK1 by dephosphorylation.
- CDC25B activates CDK1 by dephosphorylation.
- TTK activates MAD1L1 by phosphorylation.
- MAD1L1 activates MAD2L1/MAD2L2.
- ESPL1 inhibits the complex of SMC3 + STAG1/STAG2/129204361 [STAG1_2] + RAD21 + SMC1B.
- CDKN2C inhibits the complex of CDK4/CDK6 + CCND1/CCND2/CCND3.
- GADD45B activates PCNA.
- GADD45B inhibits CCNB2/CCNB3.
- PCNA inhibits the complex of CDK4/CDK6 + CCND1/CCND2/CCND3.
- SFN inhibits CCNB2/CCNB3.
- BUB1 binds BUB3.
- YWHAZ group (YWHAZ, YWHAQ, YWHAB, YWHAE, YWHAH, YWHAG) binds CDC25B.
- The complex of BUB1B + MAD2L1/MAD2L2 + BUB3 inhibits ANAPC1 group (ANAPC1, ANAPC2, CDC27, ANAPC5, CDC16, ANAPC7, CDC23, ANAPC10, ANAPC11, CDC26, ANAPC13, ANAPC15, ANAPC16, 129201312 [APC15]).
- The complex of CDC20 + ANAPC1 group indirectly activates the complex of FZR1 + ANAPC1 group.
- The complex of FZR1 + ANAPC1 group inhibits PLK1 by ubiquitination.
- PLK1 activates CDC25B by phosphorylation.
- The complex of CDK7 + CCNH activates CDK1 and CDK2 by phosphorylation.
- The complex of CDK1 + CCNA2/CCNA1 phosphorylates RB1.
- The complex of CDK1 + CCNB2/CCNB3 activates PLK1 by phosphorylation.
- The complex of SKP1/CUL1/RBX1 + SKP2 inhibits the complex of CDK2 + CCNE2/CCNE1 by ubiquitination.
- ABL1 binds RB1.
- HDAC1/HDAC2 binds RB1.
- WEE1 inhibits CDK1 by phosphorylation.
- ANAPC1 group inhibits FZR1.
- CDC14B/CDC14A activates the complex of FZR1 + ANAPC1 group by dephosphorylation.

Genes:
- CDK1 (129208977): cyclin-dependent kinase 1 [K02087; EC 2.7.11.22, 2.7.11.23]
- CDK4 (129198003): cyclin-dependent kinase 4 [K02089; EC 2.7.11.22]
- CDK6 (129202747): cyclin-dependent kinase 6 [K02091; EC 2.7.11.22]
- BUB1 (129205311): checkpoint serine/threonine-protein kinase [K02178; EC 2.7.11.1]
- BUB3 (129208935): cell cycle arrest protein BUB3 [K02180]
- CDK7 (129199424): cyclin-dependent kinase 7 [K02202; EC 2.7.11.22, 2.7.11.23]
- CDK2 (129198107): cyclin-dependent kinase 2 [K02206; EC 2.7.11.22]
- MCM5 (129212220): DNA replication licensing factor MCM5 [K02209; EC 5.6.2.3]
- MCM7 (129198618): DNA replication licensing factor MCM7 [K02210; EC 5.6.2.3]
- MCM4 (129203475): DNA replication licensing factor MCM4 [K02212; EC 5.6.2.3]
- CHEK1 (129196117): serine/threonine-protein kinase CHEK1 [K02216; EC 2.7.11.1]
- ESPL1 (129198011): separase [K02365; EC 3.4.22.49]
- MAD2L1 (129205618): mitotic spindle assembly checkpoint protein MAD2 [K02537]
- MCM2 (129211196): DNA replication licensing factor MCM2 [K02540; EC 5.6.2.3]
- MCM3 (129205282): DNA replication licensing factor MCM3 [K02541; EC 5.6.2.3]
- MCM6 (129208277): DNA replication licensing factor MCM6 [K02542; EC 5.6.2.3]
- ORC1 (129209635): origin recognition complex subunit 1 [K02603]
- ORC4 (129207961): origin recognition complex subunit 4 [K02606]
- ORC5 (129200542): origin recognition complex subunit 5 [K02607]
- GSK3B (129201843): glycogen synthase kinase 3 beta [K03083; EC 2.7.11.26]
- SKP1 (129212595): S-phase kinase-associated protein 1 [K03094]
- CUL1 (129203392): cullin 1 [K03347]
- ANAPC1 (129204012): anaphase-promoting complex subunit 1 [K03348]
- ANAPC2 (129215437): anaphase-promoting complex subunit 2 [K03349]
- CDC27 (129195323): anaphase-promoting complex subunit 3 [K03350]
- ANAPC5 (129213863): anaphase-promoting complex subunit 5 [K03352]
- CDC16 (129213925): anaphase-promoting complex subunit 6 [K03353]
- ANAPC7 (129213904): anaphase-promoting complex subunit 7 [K03354]
- CDC23 (129212836): anaphase-promoting complex subunit 8 [K03355]
- ANAPC10 (129205508): anaphase-promoting complex subunit 10 [K03357]
- ANAPC11 (129214622): anaphase-promoting complex subunit 11 [K03358]
- CDC26 (129215329): anaphase-promoting complex subunit 12 [K03359]
- CDC20 (129209657): cell division cycle 20, cofactor of APC complex [K03363]
- FZR1 (129197199): cell division cycle 20-like protein 1, cofactor of APC complex [K03364]
- PPP2R1A (129197040): serine/threonine-protein phosphatase 2A regulatory subunit A [K03456]
- RBX1 (129200916): E3 ubiquitin-protein ligase RBX1 [K03868; EC 2.3.2.32]
- SKP2 (129199801): F-box and leucine-rich repeat protein 1 (S-phase kinase-associated protein 2) [K03875]
- MYC (129203603): Myc proto-oncogene protein [K04377]
- PPP2CB (129205868): serine/threonine-protein phosphatase 2A catalytic subunit [K04382; EC 3.1.3.16]
- PPP2CA (129212583): serine/threonine-protein phosphatase 2A catalytic subunit [K04382; EC 3.1.3.16]
- GADD45B (129197429): growth arrest and DNA-damage-inducible protein [K04402]
- EP300 (129205290): E1A/CREB-binding protein [K04498; EC 2.3.1.48]
- CREBBP (129213094): E1A/CREB-binding protein [K04498; EC 2.3.1.48]
- SMAD2 (129199480): mothers against decapentaplegic homolog 2 [K04500]
- 129197683: mothers against decapentaplegic homolog 4 [K04501]
- SMAD4 (129199123): mothers against decapentaplegic homolog 4 [K04501]
- CCND1 (129206562): G1/S-specific cyclin-D1 [K04503]
- RBL1 (129214323): retinoblastoma-like protein 1 [K04681]
- E2F5 (129203254): transcription factor E2F4/5 [K04682]
- E2F4 (129212112): transcription factor E2F4/5 [K04682]
- TFDP1 (129211596): transcription factor Dp-1 [K04683]
- 129199404: cyclin-dependent kinase inhibitor 2B [K04685]
- ATM (129198844): serine-protein kinase ATM [K04728; EC 2.7.11.1]
- PCNA (129196657): proliferating cell nuclear antigen [K04802]
- CDC25B (129206366): M-phase inducer phosphatase 2 [K05866; EC 3.1.3.48]
- HDAC1 (129195908): histone deacetylase 1/2 [K06067; EC 3.5.1.98]
- HDAC2 (129204811): histone deacetylase 1/2 [K06067; EC 3.5.1.98]
- RB1 (129196495): retinoblastoma-associated protein [K06618]
- ABL1 (129215457): abelson tyrosine-protein kinase 1 [K06619; EC 2.7.10.2]
- E2F3 (129203455): transcription factor E2F3 [K06620]
- CDKN2C (129209645): cyclin-dependent kinase inhibitor 2C [K06622]
- CDKN1B (129215443): cyclin-dependent kinase inhibitor 1B [K06624]
- CDKN1A (129196528): cyclin-dependent kinase inhibitor 1A [K06625]
- CCNE2 (129202510): G1/S-specific cyclin-E1 [K06626]
- CCNE1 (129212378): G1/S-specific cyclin-E1 [K06626]
- CCNA2 (129206192): cyclin-A [K06627]
- CCNA1 (129213062): cyclin-A [K06627]
- CDC45 (129213573): cell division control protein 45 [K06628]
- DBF4B (129195543): protein DBF4 [K06629]
- DBF4 (129202188): protein DBF4 [K06629]
- YWHAE (129215223): 14-3-3 protein epsilon [K06630]
- PLK1 (129213356): polo-like kinase 1 [K06631; EC 2.7.11.21]
- WEE1 (129207405): wee1-like protein kinase [K06632; EC 2.7.11.1]
- CCNH (129199250): cyclin H [K06634]
- SMC1B (129201369): structural maintenance of chromosome 1 [K06636]
- BUB1B (129207227): mitotic checkpoint serine/threonine-protein kinase BUB1 beta [K06637; EC 2.7.11.1]
- CDC14B (129199349): cell division cycle 14 [K06639; EC 3.1.3.16, 3.1.3.48]
- CDC14A (129209471): cell division cycle 14 [K06639; EC 3.1.3.16, 3.1.3.48]
- ATR (129209801): serine/threonine-protein kinase ATR [K06640; EC 2.7.11.1]
- MDM2 (129214700): E3 ubiquitin-protein ligase Mdm2 [K06643; EC 2.3.2.27]
- SFN (129195868): stratifin [K06644]
- CDC25A (129203627): M-phase inducer phosphatase 1 [K06645; EC 3.1.3.48]
- SMC3 (129208572): structural maintenance of chromosome 3 (chondroitin sulfate proteoglycan 6) [K06669]
- RAD21 (129202876): cohesin complex subunit SCC1 [K06670]
- 129204361: cohesin complex subunit SA-1/2 [K06671]
- STAG1 (129210292): cohesin complex subunit SA-1/2 [K06671]
- STAG2 (129212008): cohesin complex subunit SA-1/2 [K06671]
- NIPBL (129199341): cohesin loading factor subunit SCC2 [K06672]
- MAD1L1 (129213045): mitotic spindle assembly checkpoint protein MAD1 [K06679]
- TTK (129204087): serine/threonine-protein kinase TTK/MPS1 [K08866; EC 2.7.12.1]
- E2F2 (129195927): transcription factor E2F2 [K09389]
- TFDP2 (129209780): transcription factor Dp-2 [K09392]
- CCND2 (129196384): G1/S-specific cyclin-D2 [K10151]
- CCND3 (129196412): G1/S-specific cyclin-D3 [K10152]
- ZBTB17 (129215906): zinc finger and BTB domain-containing protein 17 [K10500]
- ATRX (129212015): transcriptional regulator ATRX [K10779]
- MAU2 (129197114): MAternally affected uncoordination [K11266]
- PDS5A (129206455): sister chromatid cohesion protein PDS5 [K11267]
- PDS5B (129213553): sister chromatid cohesion protein PDS5 [K11267]
- ESCO1 (129202962): N-acetyltransferase [K11268; EC 2.3.1.-]
- ESCO2 (129204055): N-acetyltransferase [K11268; EC 2.3.1.-]
- DDX11 (129202490): chromosome transmission fidelity protein 1 [K11273; EC 5.6.2.7]
- HDAC8 (129211843): histone deacetylase 8 [K11405; EC 3.5.1.98]
- NDC80 (129202660): kinetochore protein NDC80 [K11547]
- SGO1 (129202858): shugoshin-like 1 [K11580]
- PPP2R5D (129205420): serine/threonine-protein phosphatase 2A regulatory subunit B' [K11584]
- PPP2R5A (129205441): serine/threonine-protein phosphatase 2A regulatory subunit B' [K11584]
- PPP2R5C (129206664): serine/threonine-protein phosphatase 2A regulatory subunit B' [K11584]
- PPP2R5E (129207442): serine/threonine-protein phosphatase 2A regulatory subunit B' [K11584]
- ANAPC13 (129209874): anaphase-promoting complex subunit 13 [K12456]
- TGFB1 (129198656): transforming growth factor beta-1 [K13375]
- TGFB2 (129205174): transforming growth factor beta-2 [K13376]
- TGFB3 (129207393): transforming growth factor beta-3 [K13377]
- MAD2L2 (129215816): mitotic spindle assembly checkpoint protein MAD2B [K13728]
- YWHAZ (129202350): 14-3-3 protein beta/theta/zeta [K16197]
- YWHAQ (129204445): 14-3-3 protein beta/theta/zeta [K16197]
- YWHAB (129214116): 14-3-3 protein beta/theta/zeta [K16197]
- YWHAH (129213774): 14-3-3 protein gamma/eta [K16198]
- YWHAG (129215083): 14-3-3 protein gamma/eta [K16198]
- RBL2 (129212097): retinoblastoma-like protein 2 [K16332]
- E2F1 (129214353): transcription factor E2F1 [K17454]
- CCNB2 (129210816): G2/mitotic-specific cyclin-B2 [K21770]
- CCNB3 (129211875): G2/mitotic-specific cyclin-B3 [K21771]
- TRIP13 (129203535): pachytene checkpoint protein 2 [K22399]
- SMAD3 (129210914): mothers against decapentaplegic homolog 3 [K23605]
- WAPL (129208457): wings apart-like protein [K25163]
- ANAPC15 (129198389): anaphase-promoting complex subunit 15 [K25228]
- 129201312: anaphase-promoting complex subunit 15 [K25228]
- ANAPC16 (129208510): anaphase-promoting complex subunit 16 [K25229]
- MAD2L1BP (129204161): MAD2L1-binding protein [K26093]
- MTBP (129202441): Mdm2-binding protein [K26116]
